# Bacterial secretion system - Actinomadura welshii
KEGG pathway aws03070
Organism: Actinomadura welshii (Prokaryotes > Bacteria > Actinomycetota > Actinomadura)
Projected from a reference pathway through KEGG orthologs, so not all of it need apply to this organism.
Class: Environmental Information Processing > Membrane transport

[Genes]
* secA (ACN3XK_09685): (GenBank) preprotein translocase subunit SecA [K03070; EC 7.4.2.8]
* secA (ACN3XK_10440): (GenBank) preprotein translocase subunit SecA [K03070; EC 7.4.2.8]
* secA2 (ACN3XK_42195): (GenBank) accessory Sec system translocase SecA2 [K03070; EC 7.4.2.8]
* secA2 (ACN3XK_43880): (GenBank) accessory Sec system translocase SecA2 [K03070; EC 7.4.2.8]
* secE (ACN3XK_57715): preprotein translocase subunit SecE [K03073]
* secE (ACN3XK_58335): preprotein translocase subunit SecE [K03073]
* secG (ACN3XK_32630): preprotein translocase subunit SecG [K03075]
* secG (ACN3XK_33810): preprotein translocase subunit SecG [K03075]
* secY (ACN3XK_57410): preprotein translocase subunit SecY [K03076]
* secY (ACN3XK_57955): preprotein translocase subunit SecY [K03076]
* ffh (ACN3XK_44595): (GenBank) signal recognition particle protein [K03106; EC 3.6.5.4]
* ffh (ACN3XK_45500): (GenBank) signal recognition particle protein [K03106; EC 3.6.5.4]
* ftsY (ACN3XK_44615): fused signal recognition particle receptor [K03110]
* ftsY (ACN3XK_45520): fused signal recognition particle receptor [K03110]
* tatA (ACN3XK_31870): sec-independent protein translocase protein TatA [K03116]
* tatA (ACN3XK_33025): sec-independent protein translocase protein TatA [K03116]
* tatC (ACN3XK_31865): sec-independent protein translocase protein TatC [K03118]
* tatC (ACN3XK_33020): sec-independent protein translocase protein TatC [K03118]
* yajC (ACN3XK_34420): preprotein translocase subunit YajC [K03210]
* yajC (ACN3XK_35035): preprotein translocase subunit YajC [K03210]
* yidC (ACN3XK_64150): YidC/Oxa1 family membrane protein insertase [K03217]
* yidC (ACN3XK_64245): YidC/Oxa1 family membrane protein insertase [K03217]
* secD (ACN3XK_41800): SecD/SecF fusion protein [K12257]
* secD (ACN3XK_43460): SecD/SecF fusion protein [K12257]
